Reactions with no subsystem in Necropsobacter massiliensis FF6
Subsystem of EMBL GEMs Necropsobacter massiliensis FF6, a genome-scale metabolic model of Necropsobacter massiliensis FF6. It holds 12 reactions and 9 genes.

1. Alcohol dehydrogenase (propanol), EC 1.1.1.202
   Nicotinamide adenine dinucleotide + 1-Propanol <=> H+ + Nicotinamide adenine dinucleotide - reduced + Propanal  (cytosol)
   Genes: WP_040976660.1

2. Alcohol dehydrogenase (butanol) NADP depnedent, EC 1.1.1, 1.1.1.-, 1.1.1.1
   Nicotinamide adenine dinucleotide phosphate + Butanol => Butanal + H+ + Nicotinamide adenine dinucleotide phosphate - reduced  (cytosol)
   Genes: WP_040976691.1

3. 4 carboxymuconolactone decarboxylase, EC 4.1.1.44
   4-Carboxymuconolactone => CO2 + H+ + 5-Oxo-4,5-dihydrofuran-2-acetate  (cytosol)

4. NAD(P)H-flavin oxidoreductase, EC 1.5.1.39
   Reduced FMN + Nicotinamide adenine dinucleotide phosphate => FMN + H+ + Nicotinamide adenine dinucleotide phosphate - reduced  (cytosol)

5. Flavodoxin reductase (NADPH), EC 1.19.1.1, 1.19.1.
   H+ + Nicotinamide adenine dinucleotide phosphate - reduced + Flavodoxin (oxidized) - obsolete => Nicotinamide adenine dinucleotide phosphate + Flavodoxin (reduced) - obsolete  (cytosol)

6. Glutaredoxin reductase, EC 1.8.4.2
   Glutaredoxin (oxidized) + 2 Reduced glutathione => Glutaredoxin (reduced) + Oxidized glutathione  (cytosol)
   Genes: WP_032108781.1 or WP_032108903.1 or WP_040976053.1 or WP_040976427.1

7. SCYSSL
   2 Reduced glutathione + S-Sulfo-L-cysteine <=> L-Cysteine + Oxidized glutathione + H+ + Sulfite  (cytosol)

8. O succinylhomoserine lyase  L cysteine
   L-Cysteine + O-Succinyl-L-homoserine => H+ + Succinate + L Cystathionine  (cytosol)
   Genes: WP_040975899.1

9. Cystathionine g lyase
   H2O + L Cystathionine => 2-Oxobutanoate + L-Cysteine + Ammonium  (cytosol)

10. Biomass reaction
   0.000215957 10-Formyltetrahydrofolate + 0.497466 L-Alanine + 0.000215957 S-Adenosyl-L-methionine + 0.286451 L-Arginine + 0.233442 L-Asparagine + 0.233442 L-Aspartate + 52.4155 ATP + 0.00504062 Calcium + 0.00504062 Chloride + 0.000557809 Coenzyme A + 9.68419e-05 Co2+ + 0.129292 CTP + 0.000686609 Cu2+ + 0.0886878 L-Cysteine + 0.0253397 DATP + 0.0261638 DCTP + 0.0261638 DGTP + 0.0253397 DTTP + 0.000215957 Flavin adenine dinucleotide oxidized + 0.00650293 Fe2+ + 0.00756142 Fe3+ + 0.254849 L-Glutamine + 0.254849 L-Glutamate + 0.59329 Glycine + 0.208303 GTP + 47.0666 H2O + 0.0917461 L-Histidine + 0.281354 L-Isoleucine + 0.189029 Potassium + 0.436303 L-Leucine + 0.332324 L-Lysine + 0.148832 L-Methionine + 0.00840103 Magnesium + 0.000215957 5,10-Methylenetetrahydrofolate + 0.000669178 Mn2+ + 9.68419e-05 Menaquinol 8 + 0.00177318 Nicotinamide adenine dinucleotide + 0.000432883 Nicotinamide adenine dinucleotide phosphate + 0.179414 L-Phenylalanine + 0.214074 L-Proline + 0.000215957 Pyridoxal 5'-phosphate + 0.000215957 Riboflavin + 0.208977 L-Serine + 0.004201 Sulfate + 0.000215957 5,6,7,8-Tetrahydrofolate + 0.000215957 Thiamine diphosphate + 0.245675 L-Threonine + 0.0550478 L-Tryptophan + 0.133541 L-Tyrosine + 0.0968419 Undecaprenyl-diphospho-N-acetylmuramoyl-(N-acetylglucosamine)-L-ala-D-glu-meso-2,6-diaminopimeloyl-D-ala-D-ala + 0.139553 UTP + 0.409798 L-Valine + 0.000330231 Zinc => 52.2462 ADP + 52.2462 H+ + 52.242 Phosphate + 0.749462 Diphosphate  (cytosol)

11. Acetohydroxy acid isomeroreductase, EC 1.1.1.86
   (S)-2-Acetolactate + H+ + Nicotinamide adenine dinucleotide phosphate - reduced => (R)-2,3-Dihydroxy-3-methylbutanoate + Nicotinamide adenine dinucleotide phosphate  (cytosol)
   Genes: WP_040976667.1

12. Xylose isomerase, EC 5.3.1.5
   D-Fructose => D-Glucose  (cytosol)
   Genes: WP_040976941.1